Pyruvate oxidation in Roseateles depolymerans KCTC 42856

Genome GCF_001483865.1 (Betaproteobacteria); 3 of 10 orthologous groups present.

- AceF, Pyruvate/2-oxoglutarate dehydrogenase complex, dihydrolipoamide acyltransferase (E2) component (COG0508; EC 2.3.1.12): RD2015_RS06610 (WP_058934217.1, 569 aa), RD2015_RS06615 (WP_058934218.1, 618 aa), RD2015_RS07325 (WP_058934327.1, 419 aa)
  N(6)-[(R)-dihydrolipoyl]-L-lysyl-[protein] + acetyl-CoA = N(6)-[(R)-S(8)-acetyldihydrolipoyl]-L-lysyl-[protein] + CoA
- PorG, Pyruvate:ferredoxin oxidoreductase or related 2-oxoacid:ferredoxin oxidoreductase, gamma subunit (COG1014; EC 1.2.7.1): RD2015_RS02300 (WP_058933524.1, 1185 aa), RD2015_RS04460 (WP_058933872.1, 1188 aa)
  2 oxidized [2Fe-2S]-[ferredoxin] + pyruvate + CoA = 2 reduced [2Fe-2S]-[ferredoxin] + acetyl-CoA + CO2 + H(+)
- AceE, Pyruvate dehydrogenase complex, dehydrogenase (E1) component (COG2609; EC 1.2.4.1): RD2015_RS06605 (WP_058934216.1, 901 aa)
  N(6)-[(R)-lipoyl]-L-lysyl-[protein] + pyruvate + H(+) = N(6)-[(R)-S(8)-acetyldihydrolipoyl]-L-lysyl-[protein] + CO2
Not found in this genome: AcoB (COG0022), PorA (COG0674), PorB (COG1013), AcoA (COG1071), PorD (COG1144), PflD (COG1882), PDC1 (COG3961)
